LPS core biosynthesis in Gluconacetobacter azotocaptans

Class: Bacterial outer membrane biogenesis. Proteins placed by automatic annotation (unreviewed entries).

Member: lipid IVA 3-deoxy-D-manno-octulosonic acid transferase (EC 2.4.99.12). Genes: HLH34_11765 (A0A7W4JTM7)
  lipid IVA (E. coli) + CMP-3-deoxy-beta-D-manno-octulosonate = alpha-Kdo-(2->6)-lipid IVA (E. coli) + CMP + H(+) [RHEA:28066]
